Pathway: ABC transporters - Strix uralensis (Ural owl)
KEGG pathway sura02010
Organism: Strix uralensis (Ural owl) (Eukaryotes > Animals > Birds > Strigiformes)
Genes are placed on KEGG's reference pathway by orthology. The organism may not use every step.
Only part of this genome's gene assignments is listed here.
Class: Environmental Information Processing > Membrane transport

## Genes
- CFTR (141943689): cystic fibrosis transmembrane conductance regulator [K05031; EC 5.6.1.6]
- ABCC8 (141950212): ATP-binding cassette subfamily C (CFTR/MRP) member 8 [K05032]
- ABCC9 (141944595): ATP-binding cassette subfamily C (CFTR/MRP) member 9 [K05033]
- ABCA1 (141938383): ATP-binding cassette, subfamily A (ABC1), member 1 [K05641]
- ABCA3 (141950582): ATP-binding cassette, subfamily A (ABC1), member 3 [K05643]
- ABCA4 (141946553): ATP-binding cassette, subfamily A (ABC1), member 4 [K05644]
- ABCA5 (141951924): ATP-binding cassette, subfamily A (ABC1), member 5 [K05648]
- ABCB10 (141941052): ATP-binding cassette, subfamily B (MDR/TAP), member 10 [K05657]
- ABCB1 (141941991): ATP-binding cassette, subfamily B (MDR/TAP), member 1 [K05658; EC 7.6.2.2]
- 141942046: ATP-binding cassette, subfamily B (MDR/TAP), member 4 [K05659; EC 7.6.2.2]
- ABCB6 (141945359): ATP-binding cassette, subfamily B (MDR/TAP), member 6 [K05661]
- ABCB7 (141949450): ATP-binding cassette, subfamily B (MDR/TAP), member 7 [K05662]
- ABCB11 (141945558): ATP-binding cassette, subfamily B (MDR/TAP), member 11 [K05664]
- 141950530: ATP-binding cassette, subfamily C (CFTR/MRP), member 1 [K05665; EC 7.6.2.3]
- ABCC3 (141951931): ATP-binding cassette, subfamily C (CFTR/MRP), member 3 [K05667]
- ABCC5 (141947477): ATP-binding cassette, subfamily C (CFTR/MRP), member 5 [K05668]
- 141938986: ATP-binding cassette, subfamily C (CFTR/MRP), member 13 [K05670]
- ABCC4 (141939523): ATP-binding cassette, subfamily C (CFTR/MRP), member 4 [K05673]
- ABCC10 (141941147): ATP-binding cassette, subfamily C (CFTR/MRP), member 10 [K05674]
- ABCD2 (141944050): ATP-binding cassette, subfamily D (ALD), member 2 [K05676; EC 7.6.2.4]
- ABCD3 (141946556): ATP-binding cassette, subfamily D (ALD), member 3 [K05677; EC 7.6.2.4]
- ABCD4 (141943314): ATP-binding cassette, subfamily D (ALD), member 4 [K05678; EC 7.6.2.8]
- ABCG1 (141939180): ATP-binding cassette, subfamily G (WHITE), member 1 [K05679]
- ABCG4 (141954825): ATP-binding cassette, subfamily G (WHITE), member 4 [K05680]
- 141945919: ATP-binding cassette, subfamily G (WHITE), member 2 [K05681]
- ABCG5 (141941229): ATP-binding cassette, subfamily G (WHITE), member 5 (sterolin 1) [K05683]
- ABCG8 (141941858): ATP-binding cassette, subfamily G (WHITE), member 8 (sterolin 2) [K05684]
- 141941700: beta-defensin 1 [K23125]
